Biosynthesis of amino acids in Saccharomyces cerevisiae S288C (part 2 of 2)
Subsystem of ecYeastGEM (ecModels, model), a genome-scale metabolic model of Saccharomyces cerevisiae S288C. It holds 260 reactions and 121 genes.

- H+ + L-allysine + L-glutamate + NADPH + 8.4748e-07 prot_P38999 -> H2O + L-saccharopine + NADP(+) in the cytoplasm. saccharopine dehydrogenase (NADP, L-glutamate forming) (No1), encoded by LYS9 [YNR050C].
- H2O + L-saccharopine + NAD + 1.4775e-05 prot_P38998 -> 2-oxoglutarate + H+ + L-lysine + NADH in the cytoplasm. saccharopine dehydrogenase (NAD, L-lysine forming) (No1), encoded by LYS1 [YIR034C].
- 2-oxoglutarate + carbon dioxide + NADPH + 3.858e-06 prot_P41939 -> isocitrate + NADP(+) in the cytoplasm. isocitrate dehydrogenase (NADP) (reversible) (No1), encoded by IDP2 [YLR174W].
- isocitrate + 1.9384e-06 prot_P19414 -> cis-aconitate + H2O in the cytoplasm. cis-aconitate(3-) to isocitrate (reversible) (No1), encoded by ACO1 [YLR304C].
- cis-aconitate + H2O + 9.692e-07 prot_P19414 -> isocitrate in the cytoplasm. cis-aconitate(3-) to isocitrate (No1), encoded by ACO1 [YLR304C].
- cis-aconitate + H2O + 9.692e-07 prot_P19414 -> citrate in the cytoplasm. citrate to cis-aconitate(3-), cytoplasmic (reversible) (No1), encoded by ACO1 [YLR304C].
- citrate + 9.692e-07 prot_P19414 -> cis-aconitate + H2O in the cytoplasm. citrate to cis-aconitate(3-), cytoplasmic (No1), encoded by ACO1 [YLR304C].
- 2-oxoglutarate + L-tyrosine + 5.5556e-07 prot_P53090 -> 3-(4-hydroxyphenyl)pyruvate + L-glutamate in the cytoplasm. tyrosine transaminase (reversible) (No1), encoded by ARO8 [YGL202W].
- 3-(4-hydroxyphenyl)pyruvate + L-glutamate + 2.3148e-07 prot_P53090 -> 2-oxoglutarate + L-tyrosine in the cytoplasm. tyrosine transaminase (No1), encoded by ARO8 [YGL202W].
- 9.992e-07 prot_P53090 + pmet_r_0018_REV -> 2-oxoadipic acid + L-glutamate in the cytoplasm. 2-aminoadipate transaminase (reversible) (No2), encoded by ARO8 [YGL202W].
- 3.6216e-05 prot_P47039 + pmet_r_0018_REV -> 2-oxoadipic acid + L-glutamate in the cytoplasm. 2-aminoadipate transaminase (reversible) (No3), encoded by BNA3 [YJL060W].
- H2O + L-histidinol phosphate + 1.298e-07 prot_P38635 -> L-histidinol + phosphate in the cytoplasm. histidinol-phosphatase (No1), encoded by HIS2 [YFR025C].
- H2O + L-histidinol + 2 NAD + 7.9365e-06 prot_P00815 -> 3 H+ + L-histidine + 2 NADH in the cytoplasm. histidinol dehydrogenase (No1), encoded by HIS4 [YCL030C].
- 3-phospho-serine + H2O + 3.4549e-07 prot_P42941 -> L-serine + phosphate in the cytoplasm. phosphoserine phosphatase (L-serine) (No1), encoded by SER2 [YGR208W].
- pmet_r_0891 + 8.9318e-07 prot_P40510 -> 3-phospho-hydroxypyruvate + H+ + NADH in the cytoplasm. phosphoglycerate dehydrogenase (No2), encoded by SER33 [YIL074C].
- 3-phosphonato-D-glycerate(3-) -> pmet_r_0893 in the cytoplasm. phosphoglycerate mutase (arm), encoded by YOR283W or GPM1 [YKL152C].
- pmet_r_0893 + 3.3347e-07 prot_Q12040 -> 2-phospho-D-glyceric acid in the cytoplasm. phosphoglycerate mutase (No1), encoded by YOR283W.
- 2-phospho-D-glyceric acid -> pmet_r_0366 in the cytoplasm. enolase (arm), encoded by ERR2 [YPL281C] or ENO1 [YGR254W] or ENO2 [YHR174W] or ERR3 [YMR323W] or ERR1 [YOR393W].
- pmet_r_0366 + 1.2077e-06 prot_P0CX11 -> H2O + phosphoenolpyruvate in the cytoplasm. enolase (No1), encoded by ERR2 [YPL281C].
- D-erythrose 4-phosphate + H2O + phosphoenolpyruvate -> pmet_r_0042 in the cytoplasm. 3-deoxy-D-arabino-heptulosonate 7-phosphate synthetase (arm), encoded by ARO4 [YBR249C] or ARO3 [YDR035W].
- 2.2769e-06 prot_P32449 + pmet_r_0042 -> 7-phospho-2-dehydro-3-deoxy-D-arabino-heptonic acid + phosphate in the cytoplasm. 3-deoxy-D-arabino-heptulosonate 7-phosphate synthetase (No1), encoded by ARO4 [YBR249C].
- 7-phospho-2-dehydro-3-deoxy-D-arabino-heptonic acid + 8.9606e-07 prot_P08566 -> 3-dehydroquinate + phosphate in the cytoplasm. 3-dehydroquinate synthase (No1), encoded by ARO1 [YDR127W].
- 3-dehydroquinate + 8.9606e-07 prot_P08566 -> 3-dehydroshikimate + H2O in the cytoplasm. 3-dehydroquinate dehydratase (No1), encoded by ARO1 [YDR127W].
- 3-dehydroshikimate + H+ + NADPH + 2.898e-06 prot_P08566 -> NADP(+) + shikimate in the cytoplasm. shikimate dehydrogenase (No1), encoded by ARO1 [YDR127W].
- ATP + shikimate + 4.6296e-06 prot_P08566 -> 3-phosphoshikimic acid + ADP + H+ in the cytoplasm. shikimate kinase (No1), encoded by ARO1 [YDR127W].
- 3-phosphoshikimic acid + phosphoenolpyruvate + 8.2672e-06 prot_P08566 -> 5-O-(1-carboxyvinyl)-3-phosphoshikimic acid + phosphate in the cytoplasm. 3-phosphoshikimate 1-carboxyvinyltransferase (No1), encoded by ARO1 [YDR127W].
- 5-O-(1-carboxyvinyl)-3-phosphoshikimic acid + 0.00031928 prot_P28777 -> chorismate + phosphate in the cytoplasm. chorismate synthase (No1), encoded by ARO2 [YGL148W].
- chorismate + 7.6947e-07 prot_P32178 -> prephenate in the cytoplasm. chorismate mutase (No1), encoded by ARO7 [YPR060C].
- H+ + prephenate + 1.4378e-07 prot_P32452 -> carbon dioxide + H2O + keto-phenylpyruvate in the cytoplasm. prephenate dehydratase (No1), encoded by PHA2 [YNL316C].
- 2.2769e-06 prot_P14843 + pmet_r_0042 -> 7-phospho-2-dehydro-3-deoxy-D-arabino-heptonic acid + phosphate in the cytoplasm. 3-deoxy-D-arabino-heptulosonate 7-phosphate synthetase (No2), encoded by ARO3 [YDR035W].
- ADP + H+ + phosphoenolpyruvate -> pmet_r_0962 in the cytoplasm. pyruvate kinase (arm), encoded by CDC19 [YAL038W] or PYK2 [YOR347C].
- pmet_r_0962 + 1.1973e-06 prot_P00549 -> ATP + pyruvate in the cytoplasm. pyruvate kinase (No1), encoded by CDC19 [YAL038W].
- pmet_r_0962 + 1.1973e-06 prot_P52489 -> ATP + pyruvate in the cytoplasm. pyruvate kinase (No2), encoded by PYK2 [YOR347C].
- H2O + phosphoenolpyruvate -> pmet_r_0366_REV in the cytoplasm. enolase (reversible) (arm), encoded by ERR2 [YPL281C] or ENO1 [YGR254W] or ENO2 [YHR174W] or ERR3 [YMR323W] or ERR1 [YOR393W].
- 8.1531e-06 prot_P0CX11 + pmet_r_0366_REV -> 2-phospho-D-glyceric acid in the cytoplasm. enolase (reversible) (No1), encoded by ERR2 [YPL281C].
- 2-phospho-D-glyceric acid -> pmet_r_0893_REV in the cytoplasm. phosphoglycerate mutase (reversible) (arm), encoded by YOR283W or GPM1 [YKL152C].
- 3.3347e-07 prot_Q12040 + pmet_r_0893_REV -> 3-phosphonato-D-glycerate(3-) in the cytoplasm. phosphoglycerate mutase (reversible) (No1), encoded by YOR283W.
- 3-phosphonato-D-glycerate(3-) + ATP + 5.1757e-07 prot_P00560 -> 1,3-bisphospho-D-glycerate + ADP in the cytoplasm. phosphoglycerate kinase (reversible) (No1), encoded by PGK1 [YCR012W].
- 1,3-bisphospho-D-glycerate + H+ + NADH -> pmet_r_0486_REV in the cytoplasm. glyceraldehyde-3-phosphate dehydrogenase (reversible) (arm), encoded by TDH3 [YGR192C] or TDH1 [YJL052W] or TDH2 [YJR009C].
- 3.0525e-05 prot_P00359 + pmet_r_0486_REV -> glyceraldehyde 3-phosphate + NAD + phosphate in the cytoplasm. glyceraldehyde-3-phosphate dehydrogenase (reversible) (No1), encoded by TDH3 [YGR192C].
- glyceraldehyde 3-phosphate + sedoheptulose 7-phosphate -> pmet_r_1048 in the cytoplasm. transaldolase (arm), encoded by NQM1 [YGR043C] or TAL1 [YLR354C].
- pmet_r_1048 + 2.1368e-05 prot_P53228 -> D-erythrose 4-phosphate + D-fructose 6-phosphate in the cytoplasm. transaldolase (No1), encoded by NQM1 [YGR043C].
- D-erythrose 4-phosphate + D-xylulose 5-phosphate -> pmet_r_1050 in the cytoplasm. transketolase 2 (arm), encoded by TKL2 [YBR117C] or TKL1 [YPR074C].
- 4.0258e-06 prot_P33315 + pmet_r_1050 -> D-fructose 6-phosphate + glyceraldehyde 3-phosphate in the cytoplasm. transketolase 2 (No1), encoded by TKL2 [YBR117C].
- ATP + D-fructose 6-phosphate -> pmet_r_0886 in the cytoplasm. phosphofructokinase (arm), encoded by PFK2 [YMR205C] or (PFK1 [YGR240C] and PFK2 [YMR205C]).
- pmet_r_0886 + 7.7809e-07 prot_P16862 -> ADP + D-fructose 1,6-bisphosphate + H+ in the cytoplasm. phosphofructokinase (No1), encoded by PFK2 [YMR205C].
- D-fructose 1,6-bisphosphate + 8.547e-06 prot_P14540 -> dihydroxyacetone phosphate + glyceraldehyde 3-phosphate in the cytoplasm. fructose-bisphosphate aldolase (No1), encoded by FBA1 [YKL060C].
- dihydroxyacetone phosphate + 3.2067e-08 prot_P00942 -> glyceraldehyde 3-phosphate in the cytoplasm. triose-phosphate isomerase (No1), encoded by TPI1 [YDR050C].
- dihydroxyacetone phosphate + glyceraldehyde 3-phosphate + 8.547e-06 prot_P14540 -> D-fructose 1,6-bisphosphate in the cytoplasm. fructose-bisphosphate aldolase (reversible) (No1), encoded by FBA1 [YKL060C].
- glyceraldehyde 3-phosphate + sedoheptulose 7-phosphate -> pmet_r_1049_REV in the cytoplasm. transketolase 1 (reversible) (arm), encoded by TKL2 [YBR117C] or TKL1 [YPR074C].
- 4.0258e-06 prot_P33315 + pmet_r_1049_REV -> D-xylulose 5-phosphate + ribose-5-phosphate in the cytoplasm. transketolase 1 (reversible) (No1), encoded by TKL2 [YBR117C].
- D-xylulose 5-phosphate + ribose-5-phosphate -> pmet_r_1049 in the cytoplasm. transketolase 1 (arm), encoded by TKL2 [YBR117C] or TKL1 [YPR074C].
- pmet_r_1049 + 4.0258e-06 prot_P33315 -> glyceraldehyde 3-phosphate + sedoheptulose 7-phosphate in the cytoplasm. transketolase 1 (No1), encoded by TKL2 [YBR117C].
- D-fructose 6-phosphate + glyceraldehyde 3-phosphate -> pmet_r_1050_REV in the cytoplasm. transketolase 2 (reversible) (arm), encoded by TKL2 [YBR117C] or TKL1 [YPR074C].
- 4.0258e-06 prot_P33315 + pmet_r_1050_REV -> D-erythrose 4-phosphate + D-xylulose 5-phosphate in the cytoplasm. transketolase 2 (reversible) (No1), encoded by TKL2 [YBR117C].
- D-erythrose 4-phosphate + dihydroxyacetone phosphate -> sedoheptulose 1,7-bisphosphate in the cytoplasm. sedoheptulose 1,7-bisphosphate D-glyceraldehyde-3-phosphate-lyase (reversible) (No1), encoded by FBA1 [YKL060C].
- sedoheptulose 1,7-bisphosphate -> D-erythrose 4-phosphate + dihydroxyacetone phosphate in the cytoplasm. sedoheptulose 1,7-bisphosphate D-glyceraldehyde-3-phosphate-lyase (No1), encoded by FBA1 [YKL060C].
- D-erythrose 4-phosphate + D-fructose 6-phosphate -> pmet_r_1048_REV in the cytoplasm. transaldolase (reversible) (arm), encoded by NQM1 [YGR043C] or TAL1 [YLR354C].
- 1.213e-05 prot_P53228 + pmet_r_1048_REV -> glyceraldehyde 3-phosphate + sedoheptulose 7-phosphate in the cytoplasm. transaldolase (reversible) (No1), encoded by NQM1 [YGR043C].
- glyceraldehyde 3-phosphate + 3.2067e-08 prot_P00942 -> dihydroxyacetone phosphate in the cytoplasm. triose-phosphate isomerase (reversible) (No1), encoded by TPI1 [YDR050C].
- D-glyceraldehyde + dihydroxyacetone phosphate -> D-fructose 1-phosphate in the cytoplasm. D-fructose 1-phosphate D-glyceraldehyde-3-phosphate-lyase (reversible) (No1), encoded by FBA1 [YKL060C].
- D-fructose 1-phosphate -> D-glyceraldehyde + dihydroxyacetone phosphate in the cytoplasm. D-fructose 1-phosphate D-glyceraldehyde-3-phosphate-lyase (No1), encoded by FBA1 [YKL060C].
- ATP + sedoheptulose 7-phosphate -> pmet_r_0887 in the cytoplasm. phosphofructokinase (s7p) (arm), encoded by PFK2 [YMR205C] or (PFK1 [YGR240C] and PFK2 [YMR205C]).
- 7.7809e-07 prot_P16862 + pmet_r_0887 -> ADP + H+ + sedoheptulose 1,7-bisphosphate in the cytoplasm. phosphofructokinase (s7p) (No1), encoded by PFK2 [YMR205C].
- H2O + sedoheptulose 1,7-bisphosphate + 6.6138e-05 prot_P36136 -> phosphate + sedoheptulose 7-phosphate in the cytoplasm. sedoheptulose bisphosphatase (No1), encoded by SHB17 [YKR043C].
- 4.3268e-07 prot_P16862 + 4.3268e-07 prot_P16861 + pmet_r_0887 -> ADP + H+ + sedoheptulose 1,7-bisphosphate in the cytoplasm. phosphofructokinase (s7p) (No2), encoded by PFK1 [YGR240C] and PFK2 [YMR205C].
- 3.7037e-06 prot_P15019 + pmet_r_1048_REV -> glyceraldehyde 3-phosphate + sedoheptulose 7-phosphate in the cytoplasm. transaldolase (reversible) (No2), encoded by TAL1 [YLR354C].
- D-xylulose 5-phosphate + 2.4474e-06 prot_P46969 -> D-ribulose 5-phosphate in the cytoplasm. ribulose 5-phosphate 3-epimerase (reversible) (No1), encoded by RPE1 [YJL121C].
- D-ribulose 5-phosphate + 2.8935e-05 prot_Q12189 -> ribose-5-phosphate in the cytoplasm. ribose-5-phosphate isomerase (No1), encoded by RKI1 [YOR095C].
- ATP + ribose-5-phosphate -> pmet_r_0916 in the cytoplasm. phosphoribosylpyrophosphate synthetase (arm), encoded by (PRS1 [YKL181W] and PRS2 [YER099C]) or (PRS1 [YKL181W] and PRS3 [YHL011C]) or (PRS1 [YKL181W] and PRS4 [YBL068W]) or (PRS2 [YER099C] and PRS5 [YOL061W]) or (PRS4 [YBL068W] and PRS5 [YOL061W]).
- pmet_r_0916 + 0.00042088 prot_P32895 + 0.00042088 prot_P38620 -> AMP + H+ + PRPP in the cytoplasm. phosphoribosylpyrophosphate synthetase (No1), encoded by PRS1 [YKL181W] and PRS2 [YER099C].
- ATP + PRPP + 0.00010288 prot_P00498 -> 5-phosphoribosyl-ATP + diphosphate in the cytoplasm. ATP phosphoribosyltransferase (No1), encoded by HIS1 [YER055C].
- 5-phosphoribosyl-ATP + H2O + 9.7142e-08 prot_P00815 -> 1-(5-phosphoribosyl)-5'-AMP + diphosphate + H+ in the cytoplasm. phosphoribosyl-ATP pyrophosphatase (No1), encoded by HIS4 [YCL030C].
- 1-(5-phosphoribosyl)-5'-AMP + H2O + 9.7142e-08 prot_P00815 -> 1-(5-phospho-D-ribosyl)-5-[(5-phospho-D-ribosylamino)methylideneamino]imidazole-4-carboxamide in the cytoplasm. phosphoribosyl-AMP cyclohydrolase (No1), encoded by HIS4 [YCL030C].
- 1-(5-phospho-D-ribosyl)-5-[(5-phospho-D-ribosylamino)methylideneamino]imidazole-4-carboxamide + 8.6806e-06 prot_P40545 -> 5-[(5-phospho-1-deoxy-D-ribulos-1-ylamino)methylideneamino]-1-(5-phospho-D-ribosyl)imidazole-4-carboxamide in the cytoplasm. 1-(5-phosphoribosyl)-5-[(5-phosphoribosylamino)methylideneamino)imidazole-4-carboxamide isomerase (No1), encoded by HIS6 [YIL020C].
- 5-[(5-phospho-1-deoxy-D-ribulos-1-ylamino)methylideneamino]-1-(5-phospho-D-ribosyl)imidazole-4-carboxamide + L-glutamine + 2.0129e-06 prot_P33734 -> AICAR + D-erythro-1-(imidazol-4-yl)glycerol 3-phosphate + H+ + L-glutamate in the cytoplasm. Imidazole-glycerol-3-phosphate synthase (No1), encoded by HIS7 [YBR248C].
- D-erythro-1-(imidazol-4-yl)glycerol 3-phosphate + 2.7778e-07 prot_P06633 -> 3-(imidazol-4-yl)-2-oxopropyl dihydrogen phosphate + H2O in the cytoplasm. imidazoleglycerol-phosphate dehydratase (No1), encoded by HIS3 [YOR202W].
- pmet_r_0916 + 0.00042088 prot_P32895 + 0.00042088 prot_P38689 -> AMP + H+ + PRPP in the cytoplasm. phosphoribosylpyrophosphate synthetase (No2), encoded by PRS1 [YKL181W] and PRS3 [YHL011C].
- pmet_r_0916 + 0.00042088 prot_P32895 + 0.00042088 prot_P38063 -> AMP + H+ + PRPP in the cytoplasm. phosphoribosylpyrophosphate synthetase (No3), encoded by PRS1 [YKL181W] and PRS4 [YBL068W].
- pmet_r_0916 + 0.00042088 prot_P38620 + 0.00042088 prot_Q12265 -> AMP + H+ + PRPP in the cytoplasm. phosphoribosylpyrophosphate synthetase (No4), encoded by PRS2 [YER099C] and PRS5 [YOL061W].
- pmet_r_0916 + 0.00042088 prot_P38063 + 0.00042088 prot_Q12265 -> AMP + H+ + PRPP in the cytoplasm. phosphoribosylpyrophosphate synthetase (No5), encoded by PRS4 [YBL068W] and PRS5 [YOL061W].
- ribose-5-phosphate + 2.8935e-05 prot_Q12189 -> D-ribulose 5-phosphate in the cytoplasm. ribose-5-phosphate isomerase (reversible) (No1), encoded by RKI1 [YOR095C].
- D-ribulose 5-phosphate + 2.4474e-06 prot_P46969 -> D-xylulose 5-phosphate in the cytoplasm. ribulose 5-phosphate 3-epimerase (No1), encoded by RPE1 [YJL121C].
- 4.0258e-06 prot_P23254 + pmet_r_1050_REV -> D-erythrose 4-phosphate + D-xylulose 5-phosphate in the cytoplasm. transketolase 2 (reversible) (No2), encoded by TKL1 [YPR074C].
- pmet_r_1049 + 4.0258e-06 prot_P23254 -> glyceraldehyde 3-phosphate + sedoheptulose 7-phosphate in the cytoplasm. transketolase 1 (No2), encoded by TKL1 [YPR074C].
- 4.0258e-06 prot_P23254 + pmet_r_1049_REV -> D-xylulose 5-phosphate + ribose-5-phosphate in the cytoplasm. transketolase 1 (reversible) (No2), encoded by TKL1 [YPR074C].
- pmet_r_0886 + 4.3268e-07 prot_P16862 + 4.3268e-07 prot_P16861 -> ADP + D-fructose 1,6-bisphosphate + H+ in the cytoplasm. phosphofructokinase (No2), encoded by PFK1 [YGR240C] and PFK2 [YMR205C].
- 4.0258e-06 prot_P23254 + pmet_r_1050 -> D-fructose 6-phosphate + glyceraldehyde 3-phosphate in the cytoplasm. transketolase 2 (No2), encoded by TKL1 [YPR074C].
- pmet_r_1048 + 7.8027e-06 prot_P15019 -> D-erythrose 4-phosphate + D-fructose 6-phosphate in the cytoplasm. transaldolase (No2), encoded by TAL1 [YLR354C].
- 9.57854e-06 prot_P00360 + pmet_r_0486_REV -> glyceraldehyde 3-phosphate + NAD + phosphate in the cytoplasm. glyceraldehyde-3-phosphate dehydrogenase (reversible) (No2), encoded by TDH1 [YJL052W].
- 1.66334e-05 prot_P00358 + pmet_r_0486_REV -> glyceraldehyde 3-phosphate + NAD + phosphate in the cytoplasm. glyceraldehyde-3-phosphate dehydrogenase (reversible) (No3), encoded by TDH2 [YJR009C].
- 4.8225e-07 prot_P00950 + pmet_r_0893_REV -> 3-phosphonato-D-glycerate(3-) in the cytoplasm. phosphoglycerate mutase (reversible) (No2), encoded by GPM1 [YKL152C].
- 1.20773e-06 prot_P00924 + pmet_r_0366_REV -> 2-phospho-D-glyceric acid in the cytoplasm. enolase (reversible) (No2), encoded by ENO1 [YGR254W].
- 3.9124e-06 prot_P00925 + pmet_r_0366_REV -> 2-phospho-D-glyceric acid in the cytoplasm. enolase (reversible) (No3), encoded by ENO2 [YHR174W].
- 8.1531e-06 prot_P42222 + pmet_r_0366_REV -> 2-phospho-D-glyceric acid in the cytoplasm. enolase (reversible) (No4), encoded by ERR3 [YMR323W].
- 8.1531e-06 prot_P0CX10 + pmet_r_0366_REV -> 2-phospho-D-glyceric acid in the cytoplasm. enolase (reversible) (No5), encoded by ERR1 [YOR393W].
- pmet_r_0366 + 1.20773e-06 prot_P00924 -> H2O + phosphoenolpyruvate in the cytoplasm. enolase (No2), encoded by ENO1 [YGR254W].
- pmet_r_0366 + 3.9124e-06 prot_P00925 -> H2O + phosphoenolpyruvate in the cytoplasm. enolase (No3), encoded by ENO2 [YHR174W].
- pmet_r_0366 + 1.2077e-06 prot_P42222 -> H2O + phosphoenolpyruvate in the cytoplasm. enolase (No4), encoded by ERR3 [YMR323W].
- pmet_r_0366 + 1.2077e-06 prot_P0CX10 -> H2O + phosphoenolpyruvate in the cytoplasm. enolase (No5), encoded by ERR1 [YOR393W].
- 4.8225e-07 prot_P00950 + pmet_r_0893 -> 2-phospho-D-glyceric acid in the cytoplasm. phosphoglycerate mutase (No2), encoded by GPM1 [YKL152C].
- pmet_r_0486 + 9.57854e-06 prot_P00360 -> 1,3-bisphospho-D-glycerate + H+ + NADH in the cytoplasm. glyceraldehyde-3-phosphate dehydrogenase (No2), encoded by TDH1 [YJL052W].
- pmet_r_0486 + 1.66334e-05 prot_P00358 -> 1,3-bisphospho-D-glycerate + H+ + NADH in the cytoplasm. glyceraldehyde-3-phosphate dehydrogenase (No3), encoded by TDH2 [YJR009C].
- ATP + H+ + L-2-aminoadipate + NADPH + 6.6613e-06 prot_P07702 + 6.6613e-06 prot_P50113 -> AMP + diphosphate + L-allysine + NADP(+) in the cytoplasm. L-aminoadipate-semialdehyde dehydrogenase (NADPH) (No1), encoded by LYS2 [YBR115C] and LYS5 [YGL154C].
- pmet_r_0018 + 2.3148e-07 prot_P53090 -> 2-oxoglutarate + L-2-aminoadipate in the cytoplasm. 2-aminoadipate transaminase (No2), encoded by ARO8 [YGL202W].
- pmet_r_0018 + 1.8038e-07 prot_P47039 -> 2-oxoglutarate + L-2-aminoadipate in the cytoplasm. 2-aminoadipate transaminase (No3), encoded by BNA3 [YJL060W].
- ATP + L-aspartate + L-citrulline + 1.6101e-05 prot_P22768 -> (N(omega)-L-arginino)succinic acid + AMP + diphosphate + H+ in the cytoplasm. argininosuccinate synthase (No1), encoded by ARG1 [YOL058W].
- (N(omega)-L-arginino)succinic acid + 9.4805e-08 prot_P04076 -> fumarate + L-arginine in the cytoplasm. argininosuccinate lyase (No1), encoded by ARG4 [YHR018C].
- fumarate + L-arginine + 9.4805e-08 prot_P04076 -> (N(omega)-L-arginino)succinic acid in the cytoplasm. argininosuccinate lyase (reversible) (No1), encoded by ARG4 [YHR018C].
- (N(omega)-L-arginino)succinic acid + AMP + diphosphate + H+ + 1.6101e-05 prot_P22768 -> ATP + L-aspartate + L-citrulline in the cytoplasm. argininosuccinate synthase (reversible) (No1), encoded by ARG1 [YOL058W].
- ATP + L-aspartate + 1.2237e-06 prot_P10869 -> 4-phospho-L-aspartate + ADP in the cytoplasm. aspartate kinase (No1), encoded by HOM3 [YER052C].
- 4-phospho-L-aspartate + H+ + NADPH + 1.4635e-06 prot_P13663 -> L-aspartate 4-semialdehyde + NADP(+) + phosphate in the cytoplasm. aspartate-semialdehyde dehydrogenase (No1), encoded by HOM2 [YDR158W].
- H+ + L-aspartate 4-semialdehyde + NADH + 1.2302e-05 prot_P31116 -> L-homoserine + NAD in the cytoplasm. homoserine dehydrogenase (NADH) (No1), encoded by HOM6 [YJR139C].
- ATP + L-homoserine + 6.8083e-06 prot_P17423 -> ADP + H+ + O-phospho-L-homoserine in the cytoplasm. homoserine kinase (No1), encoded by THR1 [YHR025W].
- H2O + O-phospho-L-homoserine + 6.8083e-08 prot_P16120 -> L-threonine + phosphate in the cytoplasm. threonine synthase (No1), encoded by THR4 [YCR053W].
- L-threonine + 2.6455e-05 prot_P25379 -> 2-oxobutanoate + ammonium in the cytoplasm. L-threonine deaminase (No1), encoded by CHA1 [YCL064C].
- L-threonine + 6.4599e-06 prot_P37303 -> acetaldehyde + L-glycine in the cytoplasm. threonine aldolase (No1), encoded by GLY1 [YEL046C].
- H+ + L-aspartate 4-semialdehyde + NADPH + 1.2302e-05 prot_P31116 -> L-homoserine + NADP(+) in the cytoplasm. homoserine dehydrogenase (NADP) (No1), encoded by HOM6 [YJR139C].
- H2O + L-arginine + 0.0010288 prot_P00812 -> ornithine + urea in the cytoplasm. arginase (No1), encoded by CAR1 [YPL111W].
- carbamoyl phosphate + ornithine + 3.3875e-06 prot_P05150 -> H+ + L-citrulline + phosphate in the cytoplasm. ornithine carbamoyltransferase (No1), encoded by ARG3 [YJL088W].
- pmet_r_0958 + 4.6296e-06 prot_P11154 -> ADP + H+ + oxaloacetate + phosphate in the cytoplasm. pyruvate carboxylase (No2), encoded by PYC1 [YGL062W].
- pmet_r_0308 + 0.00030525 prot_P53101 -> ammonium + L-homocysteine + pyruvate in the cytoplasm. cystathionine b-lyase (No2), encoded by STR3 [YGL184C].
- 2-oxoglutarate [nucleus] + acetyl-CoA [nucleus] + H2O [nucleus] + 0.00045021 prot_P48570 [cytoplasm] -> coenzyme A [nucleus] + H+ [nucleus] + homocitrate [nucleus]. homocitrate synthase (No1), encoded by LYS20 [YDL182W].
- isocitrate [peroxisome] + NADP(+) [peroxisome] + 4.7646e-06 prot_P53982 [cytoplasm] -> 2-oxoglutarate [peroxisome] + carbon dioxide [peroxisome] + NADPH [peroxisome]. isocitrate dehydrogenase (NADP+), peroxisomal (No1), encoded by IDP3 [YNL009W].
- 2-oxoglutarate [peroxisome] + L-aspartate [peroxisome] + 8.6266e-07 prot_P23542 [cytoplasm] -> L-glutamate [peroxisome] + oxaloacetate [peroxisome]. aspartate transaminase (No1), encoded by AAT2 [YLR027C].
- 3-(4-hydroxyphenyl)pyruvate [peroxisome] + L-glutamate [peroxisome] + 4.1459e-07 prot_P23542 [cytoplasm] -> 2-oxoglutarate [peroxisome] + L-tyrosine [peroxisome]. tyrosine transaminase (No1), encoded by AAT2 [YLR027C].
- 2-oxoglutarate [peroxisome] + erythro-4-hydroxy-L-glutamic acid [peroxisome] + 8.6266e-07 prot_P23542 [cytoplasm] -> 4-hydroxy-2-oxoglutarate [peroxisome] + L-glutamate [peroxisome]. L-erythro-4-hydroxyglutamate:2-oxoglutarate aminotransferase (No1), encoded by AAT2 [YLR027C].
- L-glutamate [peroxisome] + oxaloacetate [peroxisome] + 4.8393e-07 prot_P23542 [cytoplasm] -> 2-oxoglutarate [peroxisome] + L-aspartate [peroxisome]. aspartate transaminase (reversible) (No1), encoded by AAT2 [YLR027C].
- acetyl-CoA [peroxisome] + H2O [peroxisome] + oxaloacetate [peroxisome] + 2.4802e-05 prot_P08679 [cytoplasm] -> citrate [peroxisome] + coenzyme A [peroxisome] + H+ [peroxisome]. citrate synthase, peroxisomal (No1), encoded by CIT2 [YCR005C].
- L-allothreonine + 6.4599e-06 prot_P37303 -> acetaldehyde + L-glycine in the cytoplasm. L-allo-threonine aldolase (No1), encoded by GLY1 [YEL046C].
- L-threonine [mitochondrion] + 9.6787e-07 prot_P00927 [cytoplasm] -> 2-oxobutanoate [mitochondrion] + ammonium [mitochondrion]. L-threonine deaminase (No1), encoded by ILV1 [YER086W].
- methanethiol + O-acetyl-L-homoserine + 1.1574e-06 prot_P06106 -> acetate + H+ + L-methionine in the cytoplasm. O-acetylhomoserine (thiol)-lyase (No1), encoded by MET17 [YLR303W].
- hydrogen sulfide + O-acetyl-L-homoserine + 2.3148e-05 prot_P06106 -> acetate + L-homocysteine in the cytoplasm. O-acetylhomoserine (thiol)-lyase (No1), encoded by MET17 [YLR303W].
- 1-pyrroline-5-carboxylate + 2 H+ + NADPH + 4.0026e-07 prot_P32263 -> L-proline + NADP(+) in the cytoplasm. pyrroline-5-carboxylate reductase (No1), encoded by PRO3 [YER023W].
- L-serine [mitochondrion] + THF [mitochondrion] + 1.8519e-05 prot_P37292 [cytoplasm] -> 5,10-methylenetetrahydrofolate [mitochondrion] + H2O [mitochondrion] + L-glycine [mitochondrion]. glycine hydroxymethyltransferase (No1), encoded by SHM1 [YBR263W].
- 5,10-methylenetetrahydrofolate [mitochondrion] + H2O [mitochondrion] + L-glycine [mitochondrion] + 1.7581e-05 prot_P37292 [cytoplasm] -> L-serine [mitochondrion] + THF [mitochondrion]. glycine hydroxymethyltransferase (reversible) (No1), encoded by SHM1 [YBR263W].